Aminobenzoate degradation in Pseudactinobacillus ducreyi
Subsystem of 730.26 (emmamglass/ProbioticsAndWomensHealth), a genome-scale metabolic model of Pseudactinobacillus ducreyi. It holds 4 reactions and 5 genes.
The model file names no subsystems; reactions are grouped by the subsystem or pathway that their identifiers have in BiGG, VMH, KEGG or MetaCyc, so a group may be only a fragment of its pathway.
Identifiers like lagg:B0E33_10030 are KEGG genes, often of other species, which seem to stand in for this genome's matching genes.

- Benzamide + H2O => Benzoate + NH3 in the cytosol. Acylamide aminohydrolase (EC 3.5.1.4), encoded by lagg:B0E33_10030 or vei:Veis_0353.
- Vanillin + H2O + NAD <=> Vanillate + NADH + 2 H+ in the cytosol. vanillin:NAD oxidoreductase (EC 1.2.1.67), encoded by pstg:E8M01_18255.
- 4-Nitrophenyl phosphate + H2O <=> PNP + Phosphate in the cytosol. 4-Nitrophenylphosphatase (EC 3.1.3.1, 3.1.3.2, 3.1.3.41), encoded by hbo:Hbor_33150.
- 4-Hydroxybenzoate + H+ => Phenol + CO2 in the cytosol. 4-Hydroxybenzoate Carboxy-Lyase (Phenol-Forming) (EC 4.1.1.61), encoded by hdu:HD_1360.